Tetrahydrofolate biosynthesis in Mycobacterium celatum

Class: Cofactor biosynthesis. Proteins placed by automatic annotation (unreviewed entries).

Sub-pathway: 2-amino-4-hydroxy-6-hydroxymethyl-7,8-dihydropteridine diphosphate from 7,8-dihydroneopterin triphosphate
Step 3 of 4: dihydroneopterin aldolase (EC 4.1.2.25); 7,8-dihydroneopterin oxygenase (EC 1.13.11.81). Genes: AWB95_01750 (A0A1X1RWX6)
  7,8-dihydroneopterin = 6-hydroxymethyl-7,8-dihydropterin + glycolaldehyde [RHEA:10540]
  7,8-dihydroneopterin + O2 = 7,8-dihydroxanthopterin + glycolaldehyde + formate + H(+) [RHEA:45332]
Step 4 of 4: 2-amino-4-hydroxy-6-hydroxymethyldihydropteridine diphosphokinase (EC 2.7.6.3). Genes: AWB95_01745 (A0A1X1RWN7)
  6-hydroxymethyl-7,8-dihydropterin + ATP = (7,8-dihydropterin-6-yl)methyl diphosphate + AMP + H(+) [RHEA:11412]

Sub-pathway: 5,6,7,8-tetrahydrofolate from 7,8-dihydrofolate
Step 1 of 1: dihydrofolate reductase (EC 1.5.1.3). Genes: AWB95_20500 (A0A1X1RJQ2)
  (6S)-5,6,7,8-tetrahydrofolate + NADP(+) = 7,8-dihydrofolate + NADPH + H(+) [RHEA:15009]
